Multi-process regulation > ROP-GTPase regulatory system > RopGEF guanine nucleotide exchange factor activities > exchange factor (SWAP70)
Lotus japonicus, MapMan bin assignment (MapMan store resource 543)

Identifier: 27.5.3.3
Parent bin: Multi-process regulation > ROP-GTPase regulatory system > RopGEF guanine nucleotide exchange factor activities

Genes assigned to this bin (2):
- lotjagi1g1v0044400
- lotjagi6g1v0175900
